DTDP-L-rhamnose biosynthesis in Rickettsia sibirica 246

Class: Carbohydrate biosynthesis. Proteins placed by automatic annotation (unreviewed entries).

Member: dTDP-4-dehydrorhamnose reductase (EC 1.1.1.133). Genes: rsib_orf247 (Q7PBH7)
  dTDP-beta-L-rhamnose + NADP(+) = dTDP-4-dehydro-beta-L-rhamnose + NADPH + H(+) [RHEA:21796]
